Organism: Neurospora crassa OR74A. Proteins placed by automatic annotation (unreviewed entries).

Sub-pathway: nicotinate D-ribonucleotide from nicotinate
Step 1 of 1: nicotinate phosphoribosyltransferase (EC 6.3.4.21). Genes: nic-6 (NCU00649, Q7SI03)
  5-phospho-alpha-D-ribose 1-diphosphate + nicotinate + ATP + H2O = nicotinate beta-D-ribonucleotide + ADP + phosphate + diphosphate [RHEA:36163]

Sub-pathway: nicotinate D-ribonucleotide from quinolinate
Step 1 of 1: nicotinate-nucleotide diphosphorylase (carboxylating) (EC 2.4.2.19). Genes: NCU02998 (V5IQA5)
  nicotinate beta-D-ribonucleotide + CO2 + diphosphate = quinolinate + 5-phospho-alpha-D-ribose 1-diphosphate + 2 H(+) [RHEA:12733]

Sub-pathway: deamido-NAD(+) from nicotinate D-ribonucleotide
Step 1 of 1: nicotinate-nucleotide adenylyltransferase (EC 2.7.7.18); nicotinamide-nucleotide adenylyltransferase (EC 2.7.7.1). Genes: nic-5 (NCU04019, Q1K610)
  nicotinate beta-D-ribonucleotide + ATP + H(+) = deamido-NAD(+) + diphosphate [RHEA:22860]
  beta-nicotinamide D-ribonucleotide + ATP + H(+) = diphosphate + NAD(+) [RHEA:21360]

Sub-pathway: NAD(+) from deamido-NAD(+) (L-Gln route)
Step 1 of 1: NAD(+) synthase (glutamine-hydrolyzing) (EC 6.3.5.1). Genes: NCU04648 (V5INQ7)
  deamido-NAD(+) + L-glutamine + ATP + H2O = L-glutamate + AMP + diphosphate + NAD(+) + H(+) [RHEA:24384]

Pathway: NAD(+) biosynthesis (cofactor biosynthesis) in Neurospora crassa OR74A.
